# Sinorhizobium sp. B11

Carbohydrate-active enzymes of this genome, by CAZy family (locus or protein name [GenBank protein]).
Taxonomy ID: 2904803
Lineage: cellular organisms; Bacteria; Pseudomonadati; Pseudomonadota; Alphaproteobacteria; Hyphomicrobiales; Rhizobiaceae; Sinorhizobium/Ensifer group; Sinorhizobium; unclassified Sinorhizobium
Glycoside Hydrolases (GH) in 83 proteins; GlycosylTransferases (GT) in 66 proteins; Polysaccharide Lyases (PL) in 2 proteins; Carbohydrate Esterases (CE) in 2 proteins; Carbohydrate-Binding Modules (CBM) in 11 proteins

GH1
  LVY75_29925 [XAZ22980.1]
GH2
  LVY75_24235 [XAZ21918.1]
  LVY75_11875 [XAZ23928.1]
  LVY75_30325 [XAZ23058.1]
  LVY75_31785 [XAZ23328.1]
GH3
  LVY75_01005 [XAZ20573.1]
  LVY75_17795 (NagZ) [XAZ25025.1]
GH4
  LVY75_00865 [XAZ20546.1]
  LVY75_04855 [XAZ21276.1]
  LVY75_00840 [XAZ20541.1]
GH5
  LVY75_10670 [XAZ23704.1]
GH8
  LVY75_16475 [XAZ24791.1]
GH13
  LVY75_34825 (TreY) [XAZ25965.1]
  LVY75_09775 (TreY) [XAZ20390.1]
  LVY75_34315 [XAZ26342.1]
  LVY75_12990 [XAZ24132.1]
  LVY75_34005 (TreS) [XAZ26294.1]
  LVY75_34040 [XAZ26300.1]
  LVY75_26495 [XAZ22334.1]
GH15
  LVY75_35050 [XAZ26389.1]
  LVY75_20140 [XAZ25451.1]
  LVY75_34960 [XAZ25990.1]
  LVY75_21130 [XAZ25787.1]
GH16
  LVY75_28225 [XAZ22665.1]
GH19
  LVY75_15320 [XAZ24575.1]
GH20
  LVY75_03465 [XAZ21029.1]
  LVY75_03930 [XAZ21112.1]
  LVY75_30215 [XAZ23036.1]
GH23
  LVY75_03275 [XAZ20998.1]
  LVY75_12370 [XAZ24015.1]
  LVY75_15760 [XAZ24653.1]
  LVY75_25295 [XAZ22111.1]
  LVY75_20195 [XAZ25460.1]
  LVY75_25270 [XAZ22106.1]
GH25
  LVY75_25315 [XAZ22115.1]
  LVY75_10750 [XAZ23717.1]
GH26
  LVY75_09880 [XAZ23559.1]
GH28
  LVY75_06830 [XAZ19853.1]
GH33
  LVY75_28430 [XAZ22705.1]
GH38
  LVY75_00625 [XAZ20503.1]
GH39
  LVY75_00940 [XAZ20560.1]
GH42
  LVY75_27890 [XAZ22600.1]
GH43+CBM91
  LVY75_24215 [XAZ21914.1]
GH51
  LVY75_06640 [XAZ19819.1]
  LVY75_08390 [XAZ20140.1]
GH77
  LVY75_34845 (MalQ) [XAZ25969.1]
GH78
  LVY75_03365 [XAZ21013.1]
GH95
  LVY75_05800 [XAZ19669.1]
GH102
  LVY75_32675 [XAZ23492.1]
GH103
  LVY75_10115 [XAZ23604.1]
  LVY75_25320 [XAZ22116.1]
  LVY75_29465 [XAZ22895.1]
  LVY75_32500 [XAZ23459.1]
GH108
  LVY75_23340 [XAZ21749.1]
GH116
  LVY75_00695 [XAZ20517.1]
GH127
  LVY75_02005 [XAZ20761.1]
  LVY75_05275 [XAZ19571.1]
GH130
  LVY75_33375 [XAZ26190.1]
GH144
  LVY75_31665 [XAZ25871.1]
  LVY75_31725 [XAZ23317.1]
GH151
  LVY75_05785 [XAZ19666.1]
GH154
  LVY75_09895 [XAZ23562.1]
GH172
  LVY75_22930 [XAZ21675.1]
GHnc
  LVY75_34205 [XAZ26375.1]
  LVY75_05760 [XAZ19661.1]
  LVY75_27860 [XAZ22594.1]
  LVY75_12205 [XAZ23984.1]
  LVY75_12880 [XAZ25711.1]
  LVY75_22945 [XAZ21677.1]
  LVY75_00440 [XAZ20470.1]
GHnc+GH13
  LVY75_34000 [XAZ26293.1]
GT1
  LVY75_01690 [XAZ20705.1]
  LVY75_23775 (fragment) [XAZ21832.1]
GT2
  LVY75_15600 [XAZ24625.1]
  LVY75_04305 [XAZ21180.1]
  LVY75_09870 [XAZ23557.1]
  LVY75_00090 (fragment) [XAZ20408.1]
  LVY75_00065 [XAZ21383.1]
  LVY75_16465 (BcsA) [XAZ24789.1]
  LVY75_10695 [XAZ23708.1]
  LVY75_03480 [XAZ21032.1]
  LVY75_10885 [XAZ23741.1]
  LVY75_00105 [XAZ20411.1]
  LVY75_02880 [XAZ20926.1]
  LVY75_04365 [XAZ21192.1]
  LVY75_04335 [XAZ21186.1]
  LVY75_03495 [XAZ21035.1]
  LVY75_24590 [XAZ21981.1]
  LVY75_03040 (fragment) [XAZ20956.1]
  LVY75_03500 [XAZ21036.1]
  LVY75_03085 [XAZ20963.1]
  LVY75_03490 [XAZ21034.1]
GT4
  LVY75_01765 [XAZ20718.1]
  LVY75_00110 [XAZ20412.1]
  LVY75_25885 [XAZ22220.1]
  LVY75_31780 (fragment) [XAZ25872.1]
  LVY75_26540 [XAZ22343.1]
  LVY75_31770 [XAZ23326.1]
  LVY75_33370 [XAZ26189.1]
  LVY75_00075 (fragment) [XAZ20405.1]
  LVY75_04340 [XAZ21187.1]
  LVY75_03075 [XAZ20961.1]
  LVY75_28240 [XAZ22668.1]
  LVY75_16550 [XAZ24802.1]
  LVY75_04345 [XAZ21188.1]
  LVY75_23790 [XAZ21835.1]
  LVY75_00070 [XAZ20404.1]
  LVY75_28235 [XAZ22667.1]
GT5
  LVY75_29645 (GlgA) [XAZ22927.1]
GT8
  LVY75_28870 [XAZ22784.1]
  LVY75_28280 [XAZ22676.1]
  LVY75_04310 [XAZ21181.1]
GT19
  LVY75_18355 (LpxB) [XAZ25127.1]
GT20
  LVY75_11180 (OtsA) [XAZ23796.1]
GT25
  LVY75_21285 [XAZ25655.1]
  LVY75_25655 (fragment) [XAZ22177.1]
  LVY75_23795 [XAZ21836.1]
GT26
  LVY75_04325 [XAZ21184.1]
  LVY75_12955 [XAZ24125.1]
GT28
  LVY75_25210 (MurG) [XAZ22095.1]
GT30
  LVY75_13560 (WaaA) [XAZ24242.1]
GT35
  LVY75_29630 [XAZ22924.1]
GT41
  LVY75_12835 [XAZ24104.1]
GT51
  LVY75_09790 (PbpC) [XAZ20392.1]
  LVY75_31975 (MtgA) [XAZ23364.1]
  LVY75_17035 [XAZ24890.1]
  LVY75_10250 [XAZ23628.1]
  LVY75_15150 [XAZ24542.1]
GT83
  LVY75_15595 [XAZ24624.1]
GT84+GH189+GH94
  LVY75_03390 [XAZ21309.1]
  LVY75_32055 [XAZ23378.1]
GT119
  LVY75_25215 (FtsW) [XAZ22096.1]
GT121
  LVY75_25650 [XAZ22176.1]
  LVY75_00130 [XAZ20416.1]
GTnc
  LVY75_28285 [XAZ22677.1]
  LVY75_28260 [XAZ22672.1]
  LVY75_13690 [XAZ24266.1]
PL5
  LVY75_03045 [XAZ20957.1]
PLnc
  LVY75_04355 [XAZ21190.1]
CE4
  LVY75_26745 (PuuE) [XAZ22381.1]
CE9
  LVY75_31830 (NagA) [XAZ23337.1]
CBM48+GH13
  LVY75_01945 (TreZ) [XAZ20750.1]
  LVY75_34260 (TreZ) [XAZ26335.1]
  LVY75_29655 (GlgX) [XAZ22929.1]
  LVY75_34265 (GlgX) [XAZ26336.1]
  LVY75_34010 (GlgB) (fragment) [XAZ26295.1]
  LVY75_29635 (GlgB) [XAZ22925.1]
  LVY75_01895 (GlgX) [XAZ20742.1]
CBM50
  LVY75_29430 [XAZ22888.1]
  LVY75_15930 [XAZ24685.1]
CBM50+CBM50
  LVY75_17840 [XAZ25034.1]